A KEGG organism pathway
Organism: Propionibacterium freudenreichii subsp. shermanii CIRM-BIA1 (Prokaryotes > Bacteria > Actinomycetota > Propionibacterium)
Projected from a reference pathway through KEGG orthologs, so not all of it need apply to this organism.

[Reactions]
- L-Alanine <=> D-Alanine (R00401, EC 5.1.1.1). Catalysed by alanine racemase: alr (PFREUD_01130).
- D-Alanine => D-Alanyl-D-alanine. ATP + 2 D-Alanine <=> ADP + Orthophosphate + D-Alanyl-D-alanine (R01150, EC 6.3.2.4). Catalysed by D-alanine-D-alanine ligase: ddlA (PFREUD_13250).
- D-Glutamine => D-Glutamate. D-Glutamine + H2O <=> D-Glutamate + Ammonia (R01579, EC 3.5.1.2). Catalysed by phosphoribosylformylglycinamidine synthase subunit PurQ / glutaminase: purL_purQ (PFREUD_04050).
- D-Glutamate => UDP-N-acetylmuramoyl-L-alanyl-D-glutamate. ATP + UDP-N-acetylmuramoyl-L-alanine + D-Glutamate <=> ADP + Orthophosphate + UDP-N-acetylmuramoyl-L-alanyl-D-glutamate (R02783, EC 6.3.2.9). Catalysed by UDP-N-acetylmuramoylalanine--D-glutamate ligase: murD (PFREUD_15520).
- L-Glutamate <=> D-Glutamate (R00260, EC 5.1.1.3). Catalysed by glutamate racemase: murI (PFREUD_07580).
- D-Phenylalanine => Phenylpyruvate. D-Phenylalanine + H2O + Quinone <=> Phenylpyruvate + Ammonia + Hydroquinone (R01374, EC 1.4.5.1). Catalysed by D-amino-acid dehydrogenase: dadA2 (PFREUD_21840).
- LL-2,6-Diaminoheptanedioate <=> meso-2,6-Diaminoheptanedioate (R02735, EC 5.1.1.7). Catalysed by diaminopimelate epimerase: dapF (PFREUD_13070).
- meso-2,6-Diaminoheptanedioate => L-Lysine. meso-2,6-Diaminoheptanedioate <=> L-Lysine + CO2 (R00451, EC 4.1.1.20). Catalysed by diaminopimelate decarboxylase: lysA (PFREUD_10300).

This pathway is D-Amino acid metabolism - Propionibacterium freudenreichii subsp. shermanii CIRM-BIA1.
KEGG pathway pfr00470
Class: Metabolism > Metabolism of other amino acids
